beta-Alanine metabolism in Oryza sativa subsp. japonica
Subsystem of Path2Models BMID000000142467, a genome-scale metabolic model of Oryza sativa subsp. japonica. It holds 13 reactions and 27 genes.
The model assigns no subsystems; reactions are grouped by the KEGG pathway of their KEGG reaction, so a group may be only a fragment of its pathway. Arrows are two-way because the pipeline did not curate directions.

1. 5,6-Dihydrouracil amidohydrolase, EC 3.5.2.2
   H2O + 5,6-dihydrouracil ⇌ H(+) + N-carbamoyl-beta-alaninate  (intracellular)
   Genes: Os01t0807900_01
   KEGG R02269

2. 4-aminobutanal:NAD+ 1-oxidoreductase, EC 1.2.1.-, 1.2.1.19, 1.2.1.3
   H2O + 4-ammoniobutanal + NAD(+) ⇌ 2 H(+) + NADH(2-) + 4-aminobutanoate  (intracellular)
   Genes: Os02t0646500_01 or Os02t0647900_01 or Os02t0730000_02 or Os04t0540600_01 or Os06t0270900_01 or Os09t0440300_01 or Os11t0186200_01
   KEGG R02549

3. 3-Oxopropanoate:NAD+ oxidoreductase (decarboxylating, CoA-acetylating), EC 1.2.1.-, 1.2.1.18, 1.2.1.27
   CoA + 3-oxopropanoate + NAD(+) ⇌ NADH(2-) + CO(2) + acetyl-CoA(4-)  (intracellular)
   Genes: Os07t0188800_01
   KEGG R00705

4. malonyl-CoA carboxy-lyase (acetyl-CoA-forming), EC 4.1.1.9
   H(+) + malonyl-CoA(5-) ⇌ CO(2) + acetyl-CoA(4-)  (intracellular)
   Genes: Os09t0394100_01
   KEGG R00233

5. 3-Oxopropanoate:NADP+ oxidoreductase (decarboxylating, CoA-acetylating), EC 1.2.1.-, 1.2.1.18
   CO(2) + acetyl-CoA(4-) + NADPH ⇌ CoA + 3-oxopropanoate + NADP(+)  (intracellular)
   Genes: Os07t0188800_01
   KEGG R00706

6. L-aspartate 1-carboxy-lyase (beta-alanine-forming), EC 4.1.1.11, 4.1.1.15
   H(+) + L-aspartate(1-) ⇌ CO(2) + beta-alanine zwitterion  (intracellular)
   Genes: Os03t0236200_01 or Os03t0720300_01 or Os04t0447400_01 or Os04t0447800_01 or Os08t0465800_01
   KEGG R00489

7. (R)-Pantoate:beta-alanine ligase (AMP-forming), EC 6.3.2.1
   H(+) + diphosphate(3-) + AMP + (R)-pantothenate ⇌ beta-alanine zwitterion + ATP + (R)-pantoate  (intracellular)
   Genes: Os03t0851800_01
   KEGG R02473

8. 3-aminopropanal:NAD+ oxidoreductase, EC 1.2.1.-, 1.2.1.19, 1.2.1.3, 1.2.1.5, 1.2.1.8
   H2O + 3-ammoniopropanal + NAD(+) ⇌ 2 H(+) + NADH(2-) + beta-alanine zwitterion  (intracellular)
   Genes: Os02t0646500_01 or Os02t0647900_01 or Os02t0730000_02 or Os04t0540600_01 or Os06t0270900_01 or Os09t0440300_01 or Os11t0186200_01
   KEGG R00904

9. S-adenosylmethioninamine:spermidine 3-aminopropyltransferase, EC 2.5.1.16, 2.5.1.22
   H(+) + 5'-S-methyl-5'-thioadenosine + spermine(4+) ⇌ spermidine(3+) + S-adenosylmethioninaminium  (intracellular)
   Genes: Os02t0237100_01 or Os06t0528600_01 or Os07t0408700_02
   KEGG R02869

10. Propanoyl-CoA:(acceptor) 2,3-oxidoreductase, EC 1.3.8.7, 1.3.99.3
   H(+) + propionyl-CoA(4-) + FAD ⇌ H(+) + FADH2 + acryloyl-CoA(4-)  (intracellular)
   Genes: Os07t0675000_02
   KEGG R00924

11. 3-Hydroxypropionyl-CoA hydro-lyase, EC 4.2.1.116, 4.2.1.17
   H2O + acryloyl-CoA(4-) ⇌ 3-hydroxypropanoyl-CoA(4-)  (intracellular)
   Genes: Os01t0348600_01 or Os02t0274100_01
   KEGG R03045

12. R03158, EC 3.1.2.4
   H(+) + CoA + 3-hydroxypropanoate ⇌ 3-hydroxypropanoyl-CoA(4-) + H2O  (intracellular)
   Genes: Os01t0752200_01 or Os10t0552900_01 or Os12t0264500_02
   KEGG R03158

13. primary-amine oxidase, EC 1.4.3.21, 1.4.3.22, 1.4.3.6
   H2O + propane-1,3-diamine + dioxygen ⇌ NH4(+) + hydrogen peroxide + 3-ammoniopropanal  (intracellular)
   Genes: Os04t0136200_00 or Os04t0476100_01
   KEGG R03139

Genes: Os01t0807900_01, Os02t0646500_01, Os02t0647900_01, Os02t0730000_02, Os04t0540600_01, Os06t0270900_01, Os09t0440300_01, Os11t0186200_01, Os02t0237100_01, Os06t0528600_01, Os07t0408700_02, Os07t0675000_02, Os01t0752200_01, Os10t0552900_01, Os12t0264500_02, Os09t0394100_01, Os07t0188800_01, Os03t0851800_01, Os03t0236200_01, Os03t0720300_01, Os04t0447400_01, Os04t0447800_01, Os08t0465800_01, Os04t0136200_00, Os04t0476100_01, Os01t0348600_01, Os02t0274100_01